Pentose and glucuronate interconversion in Micromonospora taraxaci

Class: Carbohydrate metabolism. Proteins placed by automatic annotation (unreviewed entries).

Member: glucuronate isomerase (EC 5.3.1.12). Genes: uxaC (FHU34_113259, A0A561W232)
  D-glucuronate = D-fructuronate [RHEA:13049]
  aldehydo-D-galacturonate = keto-D-tagaturonate [RHEA:27702]
